Aeromonas hydrophila BC13
=========================

Carbohydrate-active enzymes of this genome, by CAZy family (locus or protein name [GenBank protein]).
Taxonomy ID: 644
Lineage: cellular organisms; Bacteria; Pseudomonadati; Pseudomonadota; Gammaproteobacteria; Aeromonadales; Aeromonadaceae; Aeromonas
Glycoside Hydrolases (GH) in 47 proteins; GlycosylTransferases (GT) in 39 proteins; Carbohydrate Esterases (CE) in 4 proteins; Auxiliary Activitys (AA) in 1 proteins; Carbohydrate-Binding Modules (CBM) in 21 proteins

GH1 (1): NRZ33_09990 [WAF92532.1]
GH2 (2): NRZ33_20815 (EbgA) [WAF90547.1]; NRZ33_01210 [WAF90916.1]
GH3 (2): NRZ33_13025 [WAF89083.1]; NRZ33_10025 [WAF92539.1]
GH4 (1): NRZ33_21255 [WAF90624.1]
GH9 (1): NRZ33_06230 [WAF91821.1]
GH13 (6): NRZ33_02595 (TreC) [WAF91167.1]; NRZ33_19335 [WAF90275.1]; NRZ33_17575 [WAF89946.1]; NRZ33_15210 [WAF89496.1]; NRZ33_05860 [WAF91757.1]; NRZ33_15665 [WAF89585.1]
GH18+CBM5+CBM5 (1): NRZ33_16865 [WAF89811.1]
GH19 (1): NRZ33_08945 [WAF92332.1]
GH19+CBM5 (1): NRZ33_11385 [WAF88783.1]
GH20 (2): NRZ33_06220 [WAF91819.1]; NRZ33_07335 [WAF92030.1]
GH23 (7): NRZ33_08525 (MltF) [WAF92254.1]; NRZ33_20020 [WAF90402.1]; NRZ33_16980 [WAF89834.1]; NRZ33_15215 [WAF92781.1]; NRZ33_11830 [WAF88859.1]; NRZ33_07485 [WAF92056.1]; NRZ33_02755 (MltC) [WAF91194.1]
GH23+CBM50+CBM50+CBM50 (1): NRZ33_07515 [WAF92730.1]
GH32 (1): NRZ33_06870 [WAF91941.1]
GH36 (2): NRZ33_09195 [WAF92377.1]; NRZ33_17740 (AsT) [WAF89978.1]
GH63 (1): NRZ33_06140 (YgjK) [WAF91803.1]
GH73 (1): NRZ33_13755 (FlgJ) [WAF89216.1]
GH77 (1): NRZ33_03625 (MalQ) [WAF91346.1]
GH84 (1): NRZ33_14305 [WAF89321.1]
GH102 (1): NRZ33_11250 (MltA) [WAF88756.1]
GH103 (3): NRZ33_07395 (MltB) [WAF92041.1]; NRZ33_10220 [WAF92571.1]; NRZ33_05440 (MltB) [WAF91673.1]
GHnc (3): NRZ33_18730 [WAF90159.1]; NRZ33_18305 [WAF90077.1]; NRZ33_10785 (MltG) [WAF92678.1]
GT1 (2): NRZ33_17330 [WAF89901.1]; NRZ33_05275 [WAF91640.1]
GT2 (9): NRZ33_15650 [WAF89582.1]; NRZ33_00885 [WAF90854.1]; NRZ33_00895 [WAF90856.1]; NRZ33_04700 [WAF91536.1]; NRZ33_14005 [WAF89264.1]; NRZ33_07285 [WAF92021.1]; NRZ33_20995 [WAF90576.1]; NRZ33_16795 (ArnC) [WAF89798.1]; NRZ33_07290 [WAF92022.1]
GT2+GT4 (1): NRZ33_07270 [WAF92018.1]
GT4 (2): NRZ33_00900 [WAF90857.1]; NRZ33_13990 [WAF89261.1]
GT4+CE4 (1): NRZ33_00535 [WAF90791.1]
GT5 (1): NRZ33_02680 (GlgA) [WAF91179.1]
GT9 (4): NRZ33_21000 [WAF90577.1]; NRZ33_20990 (WaaF) [WAF90575.1]; NRZ33_00215 [WAF90737.1]; NRZ33_00555 [WAF90793.1]
GT19 (1): NRZ33_15790 (LpxB) [WAF89608.1]
GT25 (1): NRZ33_00545 (fragment) [WAF92699.1]
GT28 (1): NRZ33_02295 (MurG) [WAF91112.1]
GT30 (1): NRZ33_20985 (WaaA) [WAF90574.1]
GT35 (1): NRZ33_11730 [WAF88841.1]
GT51 (4): NRZ33_08170 (PbpC) [WAF92734.1]; NRZ33_04065 (MrcB) [WAF91431.1]; NRZ33_05740 [WAF91733.1]; NRZ33_10190 (MtgA) [WAF92744.1]
GT56 (1): NRZ33_00910 [WAF90859.1]
GT83 (1): NRZ33_16810 (ArnT) [WAF89801.1]
GT104 (1): NRZ33_05585 (EarP) [WAF91702.1]
GT119 (2): NRZ33_05445 (RodA) [WAF91674.1]; NRZ33_02290 (FtsW) [WAF91111.1]
GT121 (1): NRZ33_00540 [WAF92698.1]
GTnc (3): NRZ33_07280 [WAF92020.1]; NRZ33_15660 [WAF89584.1]; NRZ33_00845 (PseG) [WAF90847.1]
CE9 (2): NRZ33_07320 (NagA) [WAF92027.1]; NRZ33_17730 (NagA) [WAF89976.1]
CE11 (1): NRZ33_02320 (LpxC) [WAF91117.1]
AA10+CBM73 (1): NRZ33_18755 (GbpA) [WAF90164.1]
CBM5+CBM73 (1): NRZ33_21385 [WAF92816.1]
CBM5+GH19+CBM73 (1): NRZ33_16855 [WAF92787.1]
CBM34+GH13 (1): NRZ33_00950 (MalZ) [WAF90867.1]
CBM41+CBM48+GH13 (1): NRZ33_18645 (PulA) [WAF90144.1]
CBM48+GH13 (3): NRZ33_03630 (GlgB) [WAF91347.1]; NRZ33_11550 (GlgX) [WAF88805.1]; NRZ33_03635 (GlgX) [WAF91348.1]
CBM50 (2): NRZ33_20555 [WAF90497.1]; NRZ33_17150 [WAF89868.1]
CBM50+CBM50 (1): NRZ33_17615 [WAF89953.1]
CBM73+GH18+CBM5 (1): NRZ33_04500 [WAF92716.1]
CBMnc (2): NRZ33_00145 [WAF90724.1]; NRZ33_18435 [WAF90103.1]